Protein lipoylation via endogenous pathway in Rhizorhapis suberifaciens

Class: Protein modification. Proteins placed by automatic annotation (unreviewed entries).

Sub-pathway: protein N(6)-(lipoyl)lysine from octanoyl-[acyl-carrier-protein]
Step 1 of 2: lipoyl(octanoyl) transferase (EC 2.3.1.181). Genes: lipB (HNQ99_000538, A0A840HRL9)
  octanoyl-[ACP] + L-lysyl-[protein] = N(6)-octanoyl-L-lysyl-[protein] + holo-[ACP] + H(+) [RHEA:17665]
Step 2 of 2: lipoyl synthase (EC 2.8.1.8). Genes: lipA (HNQ99_002620, A0A840HW62)
  [[Fe-S] cluster scaffold protein carrying a second [4Fe-4S](2+) cluster] + N(6)-octanoyl-L-lysyl-[protein] + 2 oxidized [2Fe-2S]-[ferredoxin] + 2 S-adenosyl-L-methionine + 4 H(+) = [[Fe-S] cluster scaffold protein] + N(6)-[(R)-dihydrolipoyl]-L-lysyl-[protein] + 4 Fe(3+) + 2 hydrogen sulfide + 2 5'-deoxyadenosine + 2 L-methionine + 2 reduced [2Fe-2S]-[ferredoxin] [RHEA:16585]
